Ghdc
Organism: Rattus norvegicus (translated from human by orthology)
Evidence: text mining, prediction, high-throughput screens or automatic expansion of pathway diagrams; not curated as such by hand
Identifier: D3ZX06

Text-mined or predicted regulation:
- Transcription factors without a cited paper, each regulates transcription of Ghdc: Ets1 [PAZAR, DoRothEA confidence D]